293424.7 (emmamglass/bacterialvaginosis_interactions): Taurine and hypotaurine metabolism
Organism: uncultured Gardnerella sp.
3 reactions and 2 genes.
The model file names no subsystems; reactions are grouped by the subsystem or pathway that their identifiers have in BiGG, VMH, KEGG or MetaCyc, so a group may be only a fragment of its pathway.
Gene identifiers with a prefix, such as gva:HMPREF0424_0623, appear to be sequence matches in KEGG and can belong to other species.

- ATP + Acetate <=> Acetylphosphate + ADP in the cytosol. Acetate Kinase (Ec:2.7.2.1) (EC 2.7.2.15), encoded by gva:HMPREF0424_0623.
- Phosphate + Acetyl-CoA <=> CoA + Acetylphosphate in the cytosol. Acetyl-Coa:Phosphate Acetyltransferase (EC 2.3.1.8), encoded by gva:HMPREF0424_0624.
- Cysteamine + O2 <=> Hypotaurine + H+ in the cytosol. Cysteamine:oxygen oxidoreductase (EC 1.13.11.19), no gene assigned.